# Base excision repair - Muriicola soli
KEGG pathway mur03410
Organism: Muriicola soli (Prokaryotes > Bacteria > Bacteroidota > Muriicola)
Genes are placed on KEGG's reference pathway by orthology. The organism may not use every step.
Class: Genetic Information Processing > Replication and repair

Base excision repair (BER) is the predominant DNA damage repair pathway for the processing of small base lesions, derived from oxidation and alkylation damages. BER is normally defined as DNA repair initiated by lesion-specific DNA glycosylases and completed by either of the two sub-pathways: short-patch BER where only one nucleotide is replaced and long-patch BER where 2-13 nucleotides are replaced. Each sub-pathway of BER relies on the formation of protein complexes that assemble at the site of the DNA lesion and facilitate repair in a coordinated fashion. This process of complex formation appears to provide an increase in specificity and efficiency to the BER pathway, thereby facilitating the maintenance of genome integrity by preventing the accumulation of highly toxic repair intermediates.

Genes
* EQY75_06875: endonuclease III [K10773; EC 3.2.2.-, 4.2.99.18]
* EQY75_05985: uracil-DNA glycosylase [K03648; EC 3.2.2.27]
* mutY (EQY75_11810): A/G-specific adenine glycosylase [K03575; EC 3.2.2.31]
* EQY75_11670: DNA-3-methyladenine glycosylase I [K01246; EC 3.2.2.20]
* xth (EQY75_08330): exodeoxyribonuclease III [K01142; EC 3.1.11.2]
* xth (EQY75_11940): exodeoxyribonuclease III [K01142; EC 3.1.11.2]
* polA (EQY75_01175): DNA polymerase I [K02335; EC 2.7.7.7]
* recJ (EQY75_12505): single-stranded-DNA-specific exonuclease RecJ [K07462; EC 3.1.-.-]
* ligA (EQY75_07465): NAD-dependent DNA ligase LigA [K01972; EC 6.5.1.2]
